Minicystis-rosea (paromita98/RECONSTRUCTION-OF-GENOME-SCALE-METABOLIC-MODEL): sucrose degradation VII (sucrose 3-dehydrogenase)
Organism: Minicystis rosea
3 reactions.

1. ATP:D-fructose 6-phosphotransferase, EC 2.7.1.4
   ATP + D-Fructose => H+ + ADP + D-fructose-6-phosphate  (cytosol)
   KEGG R00760; MetaNetX MNXR106668

2. ATP:D-fructose 6-phosphotransferase, EC 2.7.1.4
   ATP + D-Fructose => H+ + ADP + 6-O-phosphonato-beta-D-fructofuranose  (cytosol)

3. ATP:D-fructose 6-phosphotransferase, EC 2.7.1.4
   ATP + FRUCTOSE => H+ + ADP + 6-O-phosphonato-beta-D-fructofuranose  (cytosol)